A KEGG organism pathway
Organism: Aureliella helgolandensis (Prokaryotes > Bacteria > Planctomycetota > Aureliella)
Derived from the reference map by orthology, which does not show that the pathway is active here.

## Reaction sequence 1 (genes listed for only part of it)
1. Geranylgeranyl diphosphate => Prephytoene diphosphate. 2 Geranylgeranyl diphosphate <=> Diphosphate + Prephytoene diphosphate (R02065, EC 2.5.1.32). Catalysed by 15-cis-phytoene synthase: crtB_2 (Q31a_62640).
2. Prephytoene diphosphate => 15-cis-Phytoene. Prephytoene diphosphate <=> Diphosphate + 15-cis-Phytoene (R04218, EC 2.5.1.32). Catalysed by 15-cis-phytoene synthase: crtB_2.
3. 15-cis-Phytoene => 15,9'-dicis-Phytofluene. Reaction R09653. No gene is listed for this step.
4. 15,9'-dicis-Phytofluene => 9,15,9'-tricis-zeta-Carotene. Reaction R09654. No gene is listed for this step.
5. 9,15,9'-tricis-zeta-Carotene => 9,9'-dicis-zeta-Carotene. Reaction R09655. No gene is listed for this step.
6. 9,9'-dicis-zeta-Carotene => 7,9,9'-tricis-Neurosporene. Reaction R09656. No gene is listed for this step.
7. 7,9,9'-tricis-Neurosporene => 7,9,7',9'-tetracis-Lycopene. Reaction R09658. No gene is listed for this step.
8. 7,9,7',9'-tetracis-Lycopene => Lycopene. Reaction R07512. No gene is listed for this step.
9. From the product of step 2: 15-cis-Phytoene => all-trans-Phytofluene. 15-cis-Phytoene + Acceptor <=> all-trans-Phytofluene + Reduced acceptor (R09692, EC 1.3.99.28, 1.3.99.29, 1.3.99.31). Catalysed by phytoene desaturase: carC (Q31a_29170).
10. all-trans-Phytofluene => all-trans-zeta-Carotene. all-trans-Phytofluene + Acceptor <=> all-trans-zeta-Carotene + Reduced acceptor (R04787, EC 1.3.99.28, 1.3.99.29, 1.3.99.31). Catalysed by phytoene desaturase: carC.
11. all-trans-zeta-Carotene => all-trans-Neurosporene. all-trans-zeta-Carotene + Reduced acceptor + Oxygen <=> all-trans-Neurosporene + 2 H2O + Acceptor (R04798, EC 1.3.99.26, 1.3.99.28, 1.3.99.31). Catalysed by phytoene desaturase: carC.
12. all-trans-Neurosporene => Lycopene. all-trans-Neurosporene + Reduced acceptor + Oxygen <=> Lycopene + Acceptor + 2 H2O (R04800, EC 1.3.99.26, 1.3.99.31). Catalysed by phytoene desaturase: carC.

## Further reactions
  4,4'-Diaponeurosporen-4-al => 4,4'-Diaponeurosporenic acid. 4,4'-Diaponeurosporen-4-al + Reduced acceptor + Oxygen <=> 4,4'-Diaponeurosporenic acid + Acceptor + H2O (R09728, EC 1.2.99.-). Catalysed by diapolycopene oxygenase: crtP (Q31a_22280).
  Prephytoene diphosphate => 15-cis-Phytoene. Prephytoene diphosphate <=> all-trans-Phytoene + Diphosphate (R07270, EC 2.5.1.32). Catalysed by 15-cis-phytoene synthase: crtB_2.
  4,4'-Diaponeurosporene => 4,4'-Diaponeurosporenic acid. 4,4'-Diaponeurosporene + 3 Reduced acceptor + 3 Oxygen <=> 4,4'-Diaponeurosporenic acid + 3 Acceptor + 4 H2O (R07654). Catalysed by diapolycopene oxygenase: crtP.
  4,4'-Diapolycopene => 4,4'-Diapolycopenedial. 4,4'-Diapolycopene + 4 Reduced acceptor + 4 Oxygen <=> 4,4'-Diapolycopenedial + 4 Acceptor + 6 H2O (R09671, EC 1.14.99.44). Catalysed by diapolycopene oxygenase: crtP.

The pathway described above: Carotenoid biosynthesis - Aureliella helgolandensis
KEGG pathway ahel00906
Class: Metabolism > Metabolism of terpenoids and polyketides

## Modules complete in this genome
  Lycopene biosynthesis, geranylgeranyl-PP => lycopene (M00097)
